Fatty acid biosynthesis - Paenibacillus amylolyticus
KEGG pathway pamy00061
Organism: Paenibacillus amylolyticus (Prokaryotes > Bacteria > Bacilli > Paenibacillus)
Derived from the reference map by orthology, which does not show that the pathway is active here.
Class: Metabolism > Lipid metabolism

Fatty acid biosynthesis, elongation (module M00083, complete in this genome):
1) Acetyl-[acyl-carrier protein] + Malonyl-[acyl-carrier protein] => Acetoacetyl-[acp]. Acetyl-[acyl-carrier protein] + Malonyl-[acyl-carrier protein] <=> Acetoacetyl-[acp] + CO2 + Acyl-carrier protein (R04355, EC 2.3.1.179). Catalysed by 3-oxoacyl-[acyl-carrier-protein] synthase II: fabF (V6668_11215).
2) Acetoacetyl-[acp] <=> (3R)-3-Hydroxybutanoyl-[acyl-carrier protein]. (3R)-3-Hydroxybutanoyl-[acyl-carrier protein] + NADP+ <=> Acetoacetyl-[acp] + NADPH + H+ (R04533, EC 1.1.1.100). Catalysed by 3-oxoacyl-[acyl-carrier protein] reductase: fabG (V6668_11205).
3) (3R)-3-Hydroxybutanoyl-[acyl-carrier protein] <=> But-2-enoyl-[acyl-carrier protein]. (3R)-3-Hydroxybutanoyl-[acyl-carrier protein] <=> But-2-enoyl-[acyl-carrier protein] + H2O (R04428, EC 4.2.1.59). Catalysed by 3-hydroxyacyl-[acyl-carrier-protein] dehydratase: fabZ (V6668_27480).
4) But-2-enoyl-[acyl-carrier protein] <=> Butyryl-[acp]. Reaction R04429 or R04430. No gene is listed for this step.
5) Butyryl-[acp] + Malonyl-[acyl-carrier protein] => 3-Oxohexanoyl-[acp]. Butyryl-[acp] + Malonyl-[acyl-carrier protein] <=> 3-Oxohexanoyl-[acp] + CO2 + Acyl-carrier protein (R04952, EC 2.3.1.179). Catalysed by 3-oxoacyl-[acyl-carrier-protein] synthase II: fabF.
6) 3-Oxohexanoyl-[acp] <=> (3R)-3-Hydroxyhexanoyl-[acyl-carrier protein]. (3R)-3-Hydroxyhexanoyl-[acyl-carrier protein] + NADP+ <=> 3-Oxohexanoyl-[acp] + NADPH + H+ (R04953, EC 1.1.1.100). Catalysed by 3-oxoacyl-[acyl-carrier protein] reductase: fabG.
7) (3R)-3-Hydroxyhexanoyl-[acyl-carrier protein] <=> trans-Hex-2-enoyl-[acp]. (3R)-3-Hydroxyhexanoyl-[acyl-carrier protein] <=> trans-Hex-2-enoyl-[acp] + H2O (R04954, EC 4.2.1.59). Catalysed by 3-hydroxyacyl-[acyl-carrier-protein] dehydratase: fabZ.
8) trans-Hex-2-enoyl-[acp] <=> Hexanoyl-[acp]. Reaction R04955 or R04956. No gene is listed for this step.
9) Hexanoyl-[acp] + Malonyl-[acyl-carrier protein] => 3-Oxooctanoyl-[acp]. Hexanoyl-[acp] + Malonyl-[acyl-carrier protein] <=> 3-Oxooctanoyl-[acp] + CO2 + Acyl-carrier protein (R04957, EC 2.3.1.179). Catalysed by 3-oxoacyl-[acyl-carrier-protein] synthase II: fabF.
10) 3-Oxooctanoyl-[acp] <=> (3R)-3-Hydroxyoctanoyl-[acyl-carrier protein]. (3R)-3-Hydroxyoctanoyl-[acyl-carrier protein] + NADP+ <=> 3-Oxooctanoyl-[acp] + NADPH + H+ (R04536, EC 1.1.1.100). Catalysed by 3-oxoacyl-[acyl-carrier protein] reductase: fabG.
11) (3R)-3-Hydroxyoctanoyl-[acyl-carrier protein] <=> trans-Oct-2-enoyl-[acp]. (3R)-3-Hydroxyoctanoyl-[acyl-carrier protein] <=> trans-Oct-2-enoyl-[acp] + H2O (R04537, EC 4.2.1.59). Catalysed by 3-hydroxyacyl-[acyl-carrier-protein] dehydratase: fabZ.
12) trans-Oct-2-enoyl-[acp] <=> Octanoyl-[acp]. Reaction R04958 or R04959. No gene is listed for this step.
13) Octanoyl-[acp] + Malonyl-[acyl-carrier protein] => 3-Oxodecanoyl-[acp]. Octanoyl-[acp] + Malonyl-[acyl-carrier protein] <=> 3-Oxodecanoyl-[acp] + CO2 + Acyl-carrier protein (R04960, EC 2.3.1.179). Catalysed by 3-oxoacyl-[acyl-carrier-protein] synthase II: fabF.
14) 3-Oxodecanoyl-[acp] <=> (3R)-3-Hydroxydecanoyl-[acyl-carrier protein]. (3R)-3-Hydroxydecanoyl-[acyl-carrier protein] + NADP+ <=> 3-Oxodecanoyl-[acp] + NADPH (R04534, EC 1.1.1.100). Catalysed by 3-oxoacyl-[acyl-carrier protein] reductase: fabG.
15) (3R)-3-Hydroxydecanoyl-[acyl-carrier protein] <=> trans-Dec-2-enoyl-[acp]. (3R)-3-Hydroxydecanoyl-[acyl-carrier protein] <=> trans-Dec-2-enoyl-[acp] + H2O (R04535, EC 4.2.1.59). Catalysed by 3-hydroxyacyl-[acyl-carrier-protein] dehydratase: fabZ.
16) trans-Dec-2-enoyl-[acp] <=> Decanoyl-[acp]. Reaction R04961 or R04962. No gene is listed for this step.
17) Decanoyl-[acp] + Malonyl-[acyl-carrier protein] => 3-Oxododecanoyl-[acp]. Decanoyl-[acp] + Malonyl-[acyl-carrier protein] <=> 3-Oxododecanoyl-[acp] + CO2 + Acyl-carrier protein (R04963, EC 2.3.1.179). Catalysed by 3-oxoacyl-[acyl-carrier-protein] synthase II: fabF.
18) 3-Oxododecanoyl-[acp] <=> (3R)-3-Hydroxydodecanoyl-[acyl-carrier protein]. (3R)-3-Hydroxydodecanoyl-[acyl-carrier protein] + NADP+ <=> 3-Oxododecanoyl-[acp] + NADPH + H+ (R04964, EC 1.1.1.100). Catalysed by 3-oxoacyl-[acyl-carrier protein] reductase: fabG.
19) (3R)-3-Hydroxydodecanoyl-[acyl-carrier protein] <=> trans-Dodec-2-enoyl-[acp]. (3R)-3-Hydroxydodecanoyl-[acyl-carrier protein] <=> trans-Dodec-2-enoyl-[acp] + H2O (R04965, EC 4.2.1.59). Catalysed by 3-hydroxyacyl-[acyl-carrier-protein] dehydratase: fabZ.
20) trans-Dodec-2-enoyl-[acp] <=> Dodecanoyl-[acyl-carrier protein]. Reaction R04724 or R04725. No gene is listed for this step.
21) Dodecanoyl-[acyl-carrier protein] + Malonyl-[acyl-carrier protein] => 3-Oxotetradecanoyl-[acp]. Dodecanoyl-[acyl-carrier protein] + Malonyl-[acyl-carrier protein] <=> 3-Oxotetradecanoyl-[acp] + CO2 + Acyl-carrier protein (R04726, EC 2.3.1.179). Catalysed by 3-oxoacyl-[acyl-carrier-protein] synthase II: fabF.
22) 3-Oxotetradecanoyl-[acp] <=> (3R)-3-Hydroxytetradecanoyl-[acyl-carrier protein]. (3R)-3-Hydroxytetradecanoyl-[acyl-carrier protein] + NADP+ <=> 3-Oxotetradecanoyl-[acp] + NADPH + H+ (R04566, EC 1.1.1.100). Catalysed by 3-oxoacyl-[acyl-carrier protein] reductase: fabG.
23) (3R)-3-Hydroxytetradecanoyl-[acyl-carrier protein] <=> trans-Tetradec-2-enoyl-[acp]. (3R)-3-Hydroxytetradecanoyl-[acyl-carrier protein] <=> trans-Tetradec-2-enoyl-[acp] + H2O (R04568, EC 4.2.1.59). Catalysed by 3-hydroxyacyl-[acyl-carrier-protein] dehydratase: fabZ.
24) trans-Tetradec-2-enoyl-[acp] <=> Tetradecanoyl-[acp]. Reaction R04966 or R04967. No gene is listed for this step.
25) Tetradecanoyl-[acp] + Malonyl-[acyl-carrier protein] => 3-Oxohexadecanoyl-[acp]. Tetradecanoyl-[acp] + Malonyl-[acyl-carrier protein] <=> 3-Oxohexadecanoyl-[acp] + CO2 + Acyl-carrier protein (R04968, EC 2.3.1.179). Catalysed by 3-oxoacyl-[acyl-carrier-protein] synthase II: fabF.
26) 3-Oxohexadecanoyl-[acp] <=> (3R)-3-Hydroxypalmitoyl-[acyl-carrier protein]. (3R)-3-Hydroxypalmitoyl-[acyl-carrier protein] + NADP+ <=> 3-Oxohexadecanoyl-[acp] + NADPH + H+ (R04543, EC 1.1.1.100). Catalysed by 3-oxoacyl-[acyl-carrier protein] reductase: fabG.
27) (3R)-3-Hydroxypalmitoyl-[acyl-carrier protein] <=> trans-Hexadec-2-enoyl-[acp]. (3R)-3-Hydroxypalmitoyl-[acyl-carrier protein] <=> trans-Hexadec-2-enoyl-[acp] + H2O (R04544, EC 4.2.1.59). Catalysed by 3-hydroxyacyl-[acyl-carrier-protein] dehydratase: fabZ.
28) trans-Hexadec-2-enoyl-[acp] <=> Hexadecanoyl-[acp]. Reaction R04969 or R04970. No gene is listed for this step.

Further reactions:
Acetyl-CoA <=> Malonyl-CoA. ATP + Acetyl-CoA + HCO3- <=> ADP + Orthophosphate + Malonyl-CoA (R00742, EC 6.4.1.2). Catalysed by acetyl-CoA carboxylase, biotin carboxylase subunit: accC (V6668_19765); acetyl-CoA carboxylase carboxyl transferase subunit beta: accD (V6668_09820).
Acyl-[acyl-carrier protein] + Malonyl-[acyl-carrier protein] => 3-Oxoacyl-[acyl-carrier protein]. Acyl-[acyl-carrier protein] + Malonyl-[acyl-carrier protein] <=> 3-Oxoacyl-[acyl-carrier protein] + CO2 + Acyl-carrier protein (R02768, EC 2.3.1.179). Catalysed by 3-oxoacyl-[acyl-carrier-protein] synthase II: fabF.
3-Oxoacyl-[acyl-carrier protein] <=> (3R)-3-Hydroxyacyl-[acyl-carrier protein]. (3R)-3-Hydroxyacyl-[acyl-carrier protein] + NADP+ <=> 3-Oxoacyl-[acyl-carrier protein] + NADPH + H+ (R02767, EC 1.1.1.100). Catalysed by 3-oxoacyl-[acyl-carrier protein] reductase: fabG.
(3R)-3-Hydroxyacyl-[acyl-carrier protein] <=> trans-2,3-Dehydroacyl-[acyl-carrier protein]. (3R)-3-Hydroxyacyl-[acyl-carrier protein] <=> trans-2,3-Dehydroacyl-[acyl-carrier protein] + H2O (R10208, EC 4.2.1.59). Catalysed by 3-hydroxyacyl-[acyl-carrier-protein] dehydratase: fabZ.
Hexadecanoyl-[acp] + Malonyl-[acyl-carrier protein] => 3-Oxostearoyl-[acp]. Hexadecanoyl-[acp] + Malonyl-[acyl-carrier protein] <=> 3-Oxostearoyl-[acp] + Acyl-carrier protein + CO2 (R07762, EC 2.3.1.179). Catalysed by 3-oxoacyl-[acyl-carrier-protein] synthase II: fabF.
3-Oxostearoyl-[acp] <=> (3R)-3-Hydroxyoctadecanoyl-[acyl-carrier protein]. 3-Oxostearoyl-[acp] + NADPH + H+ <=> (3R)-3-Hydroxyoctadecanoyl-[acyl-carrier protein] + NADP+ (R07763, EC 1.1.1.100). Catalysed by 3-oxoacyl-[acyl-carrier protein] reductase: fabG.
(3R)-3-Hydroxyoctadecanoyl-[acyl-carrier protein] <=> (2E)-Octadecenoyl-[acp]. (3R)-3-Hydroxyoctadecanoyl-[acyl-carrier protein] <=> (2E)-Octadecenoyl-[acp] + H2O (R07764, EC 2.3.1.-, 4.2.1.-). Catalysed by 3-hydroxyacyl-[acyl-carrier-protein] dehydratase: fabZ.

Other genes on the map:
acpP (V6668_11210): (GenBank) acyl carrier protein [K02078]

Modules complete in this genome:
Fatty acid biosynthesis, elongation (M00083)
